MapMan bin: Protein modification > lipidation > glycophosphatidylinositol (GPI) anchor addition > GPI pre-assembly > mannosyltransferase-I complex > alpha-1,4-mannosyltransferase component PIG-M
Species: Coffea canephora
Database: MapMan bin assignment (PLAZA 5.0)
Identifier: 18.3.4.1.3.1
Parent bin: Protein modification > lipidation > glycophosphatidylinositol (GPI) anchor addition > GPI pre-assembly > mannosyltransferase-I complex

Genes assigned to this bin (1):
- Cc07_g11450
